Glycosylphosphatidylinositol (GPI)-anchor biosynthesis - Squalius cephalus (European chub)
KEGG pathway scep00563
Organism: Squalius cephalus (European chub)
Derived from the reference map by orthology, which does not show that the pathway is active here.
Only part of this genome's gene assignments is listed here.
Class: Metabolism > Glycan biosynthesis and metabolism

GPI-anchor remodeling (module M00983, complete in this genome):
(1) C22970 => C22971. Reaction R13398.
(2) C22971 => C22963. C22971 + H2O <=> C22963 + Ethanolamine phosphate (R13399, EC 3.1.-.-). Catalysed by ethanolamine phosphate phosphodiesterase: mppe1 (307153907).
(3) C22963 => C22964. C22963 + H2O <=> C22964 + Unsaturated fatty acid (R13394, EC 3.1.1.-). Catalysed by post-GPI attachment to proteins factor 3: pgap3 (307147103).
(4) C22964 => C22965. Reaction R13396.

Further reactions:
1-Phosphatidyl-D-myo-inositol => (GlcNAc)1 (Ino-P)1. UDP-N-acetyl-D-glucosamine + 1-Phosphatidyl-D-myo-inositol <=> UDP + G00143 (R05916, EC 2.4.1.198). Catalysed by phosphatidylinositol N-acetylglucosaminyltransferase subunit A: piga (307164687); phosphatidylinositol N-acetylglucosaminyltransferase subunit H: pigh (307168521); phosphatidylinositol N-acetylglucosaminyltransferase subunit C: pigc (307168851); dolichol phosphate-mannose biosynthesis regulatory protein: dpm2 (307159002).
(GlcNAc)1 (Ino-P)1 => (GlcN)1 (Ino-P)1. G00143 + H2O <=> G00144 + Acetate (R05917, EC 3.5.1.89). Catalysed by N-acetylglucosaminylphosphatidylinositol deacetylase: pigl (307158684).
(GlcN)1 (Ino(acyl)-P)1 (Man)2 <=> (GlcN)1 (Ino(acyl)-P)1 (Man)2 (EtN)1 (P)1. G13128 + Phosphatidylethanolamine <=> G00148 + 1,2-Diacyl-sn-glycerol (R12351, EC 2.7.-.-). Catalysed by GPI ethanolamine phosphate transferase 1: pign (307153574).
(GlcN)1 (Ino(acyl)-P)1 (Man)2 (EtN)1 (P)1 => (GlcN)1 (Ino(acyl)-P)1 (Man)3 (EtN)1 (P)1. Dolichyl phosphate D-mannose + G00148 <=> Dolichyl phosphate + G00149 (R05922, EC 2.4.1.-). Catalysed by GPI mannosyltransferase 3: pigb (307160231).
(GlcN)1 (Ino(acyl)-P)1 (Man)3 (EtN)1 (P)1 => (GlcN)1 (Ino(acyl)-P)1 (Man)3 (EtN)2 (P)2. Phosphatidylethanolamine + G00149 <=> 1,2-Diacyl-sn-glycerol + G13044 (R08107, EC 2.7.-.-). Catalysed by GPI ethanolamine phosphate transferase 2/3 subunit F: pigf (307147271).
(GlcN)1 (Ino(acyl)-P)1 (Man)3 (EtN)2 (P)2 => (GlcN)1 (Ino(acyl)-P)1 (Man)3 (EtN)3 (P)3. Phosphatidylethanolamine + G13044 <=> 1,2-Diacyl-sn-glycerol + G13152 (R12702, EC 2.7.-.-). Catalysed by GPI ethanolamine phosphate transferase 2/3 subunit F: pigf.
(GlcN)1 (Ino(acyl)-P)1 (Man)4 (EtN)1 (P)1 + Phosphatidylethanolamine => (GlcN)1 (Ino(acyl)-P)1 (Man)4 (EtN)2 (P)2. Phosphatidylethanolamine + G00140 <=> 1,2-Diacyl-sn-glycerol + G00141 (R05923, EC 2.7.-.-). Catalysed by GPI ethanolamine phosphate transferase 2/3 subunit F: pigf.
(GlcN)1 (Ino(acyl)-P)1 (Man)4 (EtN)2 (P)2 + Phosphatidylethanolamine => (GlcN)1 (Ino(acyl)-P)1 (Man)4 (EtN)3 (P)3. Phosphatidylethanolamine + G00141 <=> 1,2-Diacyl-sn-glycerol + G00151 (R05924, EC 2.7.-.-). Catalysed by GPI ethanolamine phosphate transferase 2/3 subunit F: pigf.
C22966 => C22967. C22966 + H2O <=> C22967 + Unsaturated fatty acid (R13395, EC 3.1.1.-). Catalysed by post-GPI attachment to proteins factor 3: pgap3.
(GlcN)1 (Man)3 (EtN)2 (P)2 (protein)1 (Ino-P)1 => (GalNAc)1 (GlcN)1 (Man)3 (EtN)2 (P)2 (protein)1 (Ino-P)1. UDP-N-acetyl-D-galactosamine + G13046 <=> UDP + G13350 (R13390). Catalysed by post-GPI attachment to proteins factor 4: pgap4 (307150587).
(GalNAc)1 (GlcN)1 (Man)3 (EtN)2 (P)2 (protein)1 (Ino-P)1 => (Gal)1 (GalNAc)1 (GlcN)1 (Man)3 (EtN)2 (P)2 (protein)1 (Ino-P)1. UDP-D-galactose + G13350 <=> UDP + G13351 (R13391, EC 2.4.1.62). Catalysed by ganglioside galactosyltransferase: b3galt4 (307173284).

Other genes on the map:
gpaa1 (307161668): GPI-anchor transamidase subunit GAA1 [K05289]
pigk (307161383): GPI-anchor transamidase subunit K [K05290]
pigs (307174714): GPI-anchor transamidase subunit S [K05291]
LOC307145650 (307145650): GPI-anchor transamidase subunit T [K05292]

Modules complete in this genome:
GPI-anchor remodeling (M00983)
